Pyruvate fermentation to lactate in Anaerotignum neopropionicum

Class: Fermentation. Proteins placed by automatic annotation (unreviewed entries).

Sub-pathway: (S)-lactate from pyruvate
Step 1 of 1: L-lactate dehydrogenase (EC 1.1.1.27). Genes: ldhB (CLNEO_01790, A0A136WI16)
  (S)-lactate + NAD(+) = pyruvate + NADH + H(+) [RHEA:23444]
